A KEGG organism pathway
Organism: Mesobacillus subterraneus (Prokaryotes > Bacteria > Bacilli > Mesobacillus)
Projected from a reference pathway through KEGG orthologs, so not all of it need apply to this organism.

## Reactions
* 1D-myo-Inositol 3-phosphate => myo-Inositol. 1D-myo-Inositol 3-phosphate + H2O <=> myo-Inositol + Orthophosphate (R01187, EC 3.1.3.25). Catalysed by myo-inositol-1(or 4)-monophosphatase: LC048_14000.
* Inositol 1-phosphate => myo-Inositol. Inositol 1-phosphate + H2O <=> myo-Inositol + Orthophosphate (R01185, EC 3.1.3.25). Catalysed by myo-inositol-1(or 4)-monophosphatase: LC048_14000.
* Glycerone phosphate => D-Glyceraldehyde 3-phosphate. D-Glyceraldehyde 3-phosphate <=> Glycerone phosphate (R01015, EC 5.3.1.1). Catalysed by triosephosphate isomerase (TIM): tpiA (LC048_01120).
* myo-Inositol 4-phosphate => myo-Inositol. myo-Inositol 4-phosphate + H2O <=> myo-Inositol + Orthophosphate (R01186, EC 3.1.3.25). Catalysed by myo-inositol-1(or 4)-monophosphatase: LC048_14000.
* scyllo-Inositol <=> 2,4,6/3,5-Pentahydroxycyclohexanone. scyllo-Inositol + NADP+ <=> 2,4,6/3,5-Pentahydroxycyclohexanone + NADPH + H+ (R09954, EC 1.1.1.-). Catalysed by scyllo-inositol 2-dehydrogenase (NADP+): LC048_02215.

This pathway is Inositol phosphate metabolism - Mesobacillus subterraneus.
KEGG pathway msut00562
Class: Metabolism > Carbohydrate metabolism
